Taurine and hypotaurine metabolism - Mycolicibacterium aubagnense
KEGG pathway maub00430
Organism: Mycolicibacterium aubagnense (Prokaryotes > Bacteria > Actinomycetota > Mycolicibacterium)
Derived from the reference map by orthology, which does not show that the pathway is active here.
Only part of this genome's gene assignments is listed here.
Class: Metabolism > Metabolism of other amino acids

Phosphate acetyltransferase-acetate kinase pathway, acetyl-CoA => acetate (module M00579, complete in this genome):
Step 1: Acetyl-CoA <=> Acetyl phosphate. Acetyl-CoA + Orthophosphate <=> CoA + Acetyl phosphate (R00230, EC 2.3.1.8). Catalysed by phosphate acetyltransferase: pta (MAUB_25420).
Step 2: Acetyl phosphate <=> Acetate. ATP + Acetate <=> ADP + Acetyl phosphate (R00315, EC 2.7.2.1). Catalysed by acetate kinase: ackA (MAUB_25410).

Further reactions:
L-Cysteate => Taurine. L-Cysteate <=> Taurine + CO2 (R01682, EC 4.1.1.15). Catalysed by glutamate decarboxylase: MAUB_20590.
2-Oxoglutarate + Taurine => L-Glutamate + Sulfoacetaldehyde. Taurine + 2-Oxoglutarate <=> Sulfoacetaldehyde + L-Glutamate (R01684, EC 2.6.1.55). Catalysed by taurine---2-oxoglutarate transaminase: MAUB_04280, MAUB_23740.
L-Glutamate => 2-Oxoglutarate. L-Glutamate + NAD+ + H2O <=> 2-Oxoglutarate + Ammonia + NADH + H+ (R00243, EC 1.4.1.2). Catalysed by glutamate dehydrogenase: gdh (MAUB_48580), MAUB_53370.
L-Alanine <=> Pyruvate. L-Alanine + NAD+ + H2O <=> Pyruvate + Ammonia + NADH + H+ (R00396, EC 1.4.1.1). Catalysed by alanine dehydrogenase: ald (MAUB_55880).
3-Sulfino-L-alanine => Hypotaurine. 3-Sulfino-L-alanine <=> Hypotaurine + CO2 (R02466, EC 4.1.1.15). Catalysed by glutamate decarboxylase: MAUB_20590.

Modules complete in this genome:
Phosphate acetyltransferase-acetate kinase pathway, acetyl-CoA => acetate (M00579)
